# Galactose metabolism - Microbulbifer pacificus
KEGG pathway mpaf00052
Organism: Microbulbifer pacificus (Prokaryotes > Bacteria > other Gammaproteobacteria > Microbulbifer)
Derived from the reference map by orthology, which does not show that the pathway is active here.
Class: Metabolism > Carbohydrate metabolism

Reactions:
- UDP-alpha-D-galactose <=> UDP-glucose. UDP-glucose <=> UDP-alpha-D-galactose (R00291, EC 5.1.3.2). Catalysed by UDP-glucose 4-epimerase: galE (R5R33_07525), R5R33_16630.
- D-Tagatose 6-phosphate <=> D-Tagatose 1,6-bisphosphate. D-Tagatose 6-phosphate + ATP <=> D-Tagatose 1,6-bisphosphate + ADP (R03236, EC 2.7.1.11). Catalysed by 6-phosphofructokinase 2: R5R33_00295; ATP-dependent phosphofructokinase / diphosphate-dependent phosphofructokinase: R5R33_04980.
- D-Tagatose 6-phosphate <=> D-Tagatose 1,6-bisphosphate. CTP + D-Tagatose 6-phosphate <=> CDP + D-Tagatose 1,6-bisphosphate (R03237, EC 2.7.1.11). Catalysed by 6-phosphofructokinase 2: R5R33_00295.
- D-Tagatose 6-phosphate <=> D-Tagatose 1,6-bisphosphate. UTP + D-Tagatose 6-phosphate <=> UDP + D-Tagatose 1,6-bisphosphate (R03238, EC 2.7.1.11). Catalysed by 6-phosphofructokinase 2: R5R33_00295.
- D-Tagatose 6-phosphate <=> D-Tagatose 1,6-bisphosphate. ITP + D-Tagatose 6-phosphate <=> IDP + D-Tagatose 1,6-bisphosphate (R03239, EC 2.7.1.11). Catalysed by 6-phosphofructokinase 2: R5R33_00295.
- alpha-D-Glucose <=> alpha-D-Glucose 6-phosphate. ATP + alpha-D-Glucose <=> ADP + alpha-D-Glucose 6-phosphate (R01786, EC 2.7.1.2). Catalysed by glucokinase: glk (R5R33_07030).
- Sucrose => D-Glucose + D-Fructose. Sucrose + H2O <=> D-Fructose + D-Glucose (R00801, EC 3.2.1.20). Catalysed by alpha-glucosidase: R5R33_06825.
- D-Glucose 1-phosphate <=> UDP-glucose. UTP + D-Glucose 1-phosphate <=> Diphosphate + UDP-glucose (R00289, EC 2.7.7.9). Catalysed by UTP--glucose-1-phosphate uridylyltransferase: galU (R5R33_06130), galU (R5R33_13940).
- D-Glucose 1-phosphate <=> alpha-D-Glucose 6-phosphate (R00959, EC 5.4.2.2). Catalysed by phosphomannomutase / phosphoglucomutase: R5R33_10005.
